GlycosylTransferase family GT20
===============================

CAZy family.
Known Activities: α,α-trehalose-phosphate synthase [UDP-forming] (EC 2.4.1.15)
Mechanism: Retaining
3D Structure Status: GT-B

Characterized enzymes:
trehalose-6-P synthase (TpS1), EC 2.4.1.15 - Actinoplanes sp. SN223/29; GenBank ABV26721.1; UniProt A8QX04
α,α-trehalose-phosphate synthase (OtsA;b1896), EC 2.4.1.15 - Escherichia coli K-12 MG1655; GenBank AAA68604.1; PDB 1GZ5, 1UQT, 1UQU, 2WTX
trehalose-phosphate synthase (TreS), EC 2.4.1.15 - Meiothermus ruber CBS-01; GenBank ACJ06397.1; UniProt B6VB02
α,α-trehalose-6-P synthase (OtsA;MSMEG_5892), EC 2.4.1.15 - Mycobacterium smegmatis str. MC2 155; GenBank ABK71484.1; UniProt A0R4M9
trehalose-6-P synthase (Rv3490;OtsA), EC 2.4.1.15 - Mycobacterium tuberculosis H37Rv; GenBank AAY73024.1; UniProt O06353
trehalose-6-phosphate synthase (OtsA;Tps), EC 2.4.1.15 - Propionibacterium freudenreichii subsp. shermanii NIZO B365; GenBank AAV63796.1; UniProt A1XGA8
trehalose-6-phosphate synthase (OtsA;Tps), EC 2.4.1.15 - Pseudomonas savastanoi BCNU 106; GenBank AAQ76839.1; UniProt Q6JTB2
RSp0731, EC 2.4.1.15 - Ralstonia solanacearum GMI1000; GenBank CAD17882.1; UniProt Q8XRV0
trehalose-6-phosphate synthase, EC 2.4.1.15 - Rhizobium etli; GenBank AAU12353.1; UniProt Q66Q98
RHE_CH00476 (OtsA), EC 2.4.1.15 - Rhizobium etli CFN 42; GenBank ABC89297.1; UniProt Q2KCY9
α,α-trehalose-6P synthase (Tps;Rxyl_2972), EC 2.4.1.15 - Rubrobacter xylanophilus DSM 9941; GenBank ABG05882.1; UniProt Q1ARU6
glucosylglycerol-phosphate phosphatase/synthase (GgppS;GgpS), EC 2.4.1.213 - Stenotrophomonas rhizophila DSM 14405; GenBank CAI47795.2; UniProt Q5GMP2
α,α-trehalose-6-phosphate synthase (SalC), EC 2.4.1.15 - Streptomyces albus ATCC 21838; GenBank ABN43206.1; UniProt A3FKK3
UDP-Glc: validoxylamine A α-glucosyltransferase / validamycin A synthase (VldE), EC 2.4.1.- - Streptomyces hygroscopicus subsp. limoneus KCCM 11405; GenBank ABC67269.1; UniProt Q15JG1
trehalose-phosphate synthase (OtsA), EC 2.4.1.15 - Thermus thermophilus RQ-1; GenBank AAQ16095.1; UniProt Q7WUI7
At1g70290 (trehalose-6-phosphate synthase 2;Tps2), EC 2.4.1.15 - Arabidopsis thaliana; GenBank AAC18810.1; UniProt Q0WUI9
At1g60140 (trehalose-6-phosphate synthase 3;Tps3), EC 2.4.1.15 - Arabidopsis thaliana; GenBank AAC24048.1
At1g78580 (Trehalose-6-phosphate synthase;Tps1), EC 2.4.1.15 - Arabidopsis thaliana; GenBank AAD30578.1; UniProt P93653, Q94K55, Q9SYM4
α,α-trehalose-phosphate synthase (TpsA;AN5523.2), EC 2.4.1.15 - Aspergillus nidulans FGSC A4; GenBank AAC18060.1; UniProt C8VG92
α,α-trehalose-phosphate synthase (TpsA;Tps1), EC 2.4.1.15 - Aspergillus niger ATCC 11414; GenBank AAA21861.1; UniProt Q00075
α,α-trehalose-phosphate synthase (TpsB), EC 2.4.1.15 - Aspergillus niger ATCC 11414; GenBank AAB05869.1; UniProt Q00217
An07g08710 (TpsB), EC 2.4.1.15 - Aspergillus niger CBS 513.88; GenBank CAK39664.1; UniProt A2QP99
An08g10510 (TpsA), EC 2.4.1.15 - Aspergillus niger CBS 513.88; GenBank CAK45724.1; UniProt A2QSF2
trehalose-6-phosphate synthase (Tps1), EC 2.4.1.15 - Botryotinia fuckeliana B05.10; GenBank ABG25558.1; UniProt Q156F5
α,α-trehalose-phosphate synthase (Tps1), EC 2.4.1.15 - Candida albicans; GenBank AAV05161.1; UniProt C4YM18, Q92410
trehalose-6-phosphate phosphatase (Tps2), EC 3.1.3.12 - Candida albicans; GenBank CAC17748.1; UniProt Q5AI14
α,α-trehalose-phosphate synthase (TPS1), EC 2.4.1.15 - Cryptococcus neoformans var. grubii H99; GenBank AAT40476.1
trehalose 6-phosphate synthase (Tps), EC 2.4.1.15 - Helicoverpa armigera; GenBank AAY87162.2; UniProt B5TD29
α,α-trehalose-phosphate synthase (Tps1;Ggs1), EC 2.4.1.15 - Kluyveromyces lactis ATCC 8585; GenBank AAN95307.1; UniProt Q07158
trehalose-6-phosphate synthase subunit 1 (TPS1), EC 2.4.1.15 - Magnaporthe grisea GUY11; GenBank AAN46744.1; UniProt Q875L7
trehalose-6-P synthase 1 (Tps1), EC 2.4.1.15 - Metarhizium acridum CQMA102; GenBank AAX55633.1; UniProt Q58FS5
trehalose-6-P synthase (Tps1;SNOG_09603;SNU09603.1) (17486), EC 2.4.1.15 - Phaeosphaeria nodorum SN15; GenBank EAT82868.2
α,α-trehalose-phosphate synthase (Tps1), EC 2.4.1.15 - Pichia angusta; GenBank AAX06612.1
trehalose phosphate synthase (Tps3), EC 2.4.1.15 - Pichia angusta CBS4731; GenBank AAF73139.1; UniProt Q9P918
trehalose-6-phosphate synthase (Tps1), EC 2.4.1.15 - Saccharomyces cerevisiae AS2.1416; GenBank AAC16974.1; UniProt Q00764
trehalose-6-phosphate synthase (Tps1;Cif1), EC 2.4.1.15 - Saccharomyces cerevisiae C836; GenBank AAE24073.1; UniProt Q00764
trehalose-6-phosphate synthase (Tps1), EC 2.4.1.15 - Saccharomyces cerevisiae FHS; GenBank AAT27374.1; UniProt Q00764
α,α-trehalose-phosphate synthase (Tsl1;YML100w), EC 2.4.1.15 - Saccharomyces cerevisiae S288c; GenBank AAO30641.1; UniProt P38427
α,α-trehalose-6-phosphate synthase (Tps1;Cif1;Byp1;Fdp1;Ggs1;Glc6;YBR126c;YBR0922), EC 2.4.1.15 - Saccharomyces cerevisiae S288c; GenBank AAA53672.1
α,α-trehalose-phosphate synthase (Tps2;Pfk3;YDR074w;YD8554.07), EC 2.4.1.15 - Saccharomyces cerevisiae S288c; GenBank AAV19882.1
α,α-trehalose-phosphate synthase (Tps3;YMR261c;YM8156.03C), EC 2.4.1.15 - Saccharomyces cerevisiae S288c; GenBank AAA35224.1; UniProt P38426
trehalose-6-phosphate synthase (Tps1), EC 2.4.1.15 - Saccharomyces cerevisiae WFB; GenBank AAT27376.1; UniProt Q00764
trehalose-6-P synthase (Tps1), EC 2.4.1.15 - Saccharomycopsis fibuligera A11; GenBank ABD47524.1; UniProt Q27V66
α,α-trehalose-phosphate synthase (Tps1;SPAC328.03), EC 2.4.1.15 - Schizosaccharomyces pombe 972h-; GenBank AAN95310.1
α,α-trehalose-phosphate synthase, EC 2.4.1.15 - Selaginella lepidophylla; GenBank AAD00829.1; UniProt Q9ZR75
trehalose-6-phosphate synthase (Tps1), EC 2.4.1.15 - Zygosaccharomyces rouxii KACC30010; GenBank AAK69413.1; UniProt Q96WK6
trehalose-6-phosphate phosphatase (Tps2), EC 3.1.3.12 - Zygosaccharomyces rouxii KACC30010; GenBank AAF80562.1; UniProt Q9P4D3
trehalose-6-phosphate synthase (Ta1210), EC 2.4.1.15 - Thermoplasma acidophilum DSM 1728; GenBank CAC12335.1; UniProt Q9HIW6
Trehalose-6-phosphate synthase, EC 2.4.1.15 - Escherichia coli NCTC9077_02568 P31677 6JAK[A,B,C,D]
α,α-trehalose-phosphate synthase (OtsA;Tps;b1896), EC 2.4.1.15 - Escherichia coli str. K-12 substr. MG1655; GenBank AIZ91009.1; UniProt P31677, Q6PQ82; PDB 1GZ5, 1UQT, 1UQU, 2WTX
trehalose-6-P synthase (Rv3490;OtsA), EC 2.4.1.15 - Mycobacterium tuberculosis H37Rv; GenBank CAB08713.1; UniProt O06353, P9WN11
α,α-trehalose-6-phosphate synthase (RMCT_1906), EC 2.4.1.15 - Mycolicibacterium thermoresistibile; GenBank WP_003926306.1; UniProt A0A117IMA6, G7CGT2; PDB 5JIJ, 5JIO, 5K41, 5K42, 5K44, 5K5C, 5L3K
trehalose-6-phosphate synthase (OtsA;Tps), EC 2.4.1.15 - Propionibacterium freudenreichii subsp. shermanii NIZO B365; GenBank ABC88237.1; UniProt A1XGA8
trehalose-6-phosphate synthase (OtsA;SVEN_4043), EC 2.4.1.36 - Streptomyces venezuelae ATCC 10712; GenBank CCA57329.1; UniProt F2RH01; PDB 5LQD
α,α-trehalose-phosphate synthase (TpsA;AN5523.2), EC 2.4.1.15 - Aspergillus nidulans FGSC A4; GenBank EAA62683.1; UniProt C8VG92, O59921
bifunctional trehalose 6-phosphate synthase 1 / trehalose phosphate phosphatase (Tps1;TPS;TPP;CasTPS), EC 2.4.1.15 - Callinectes sapidus; GenBank ACL00654.1; UniProt B8QRI5, E1U2Z3, E1U2Z5, E1U2Z6, E1U2Z7, E1U2Z8, E1U2Z9, E1U300, W8E5R8, W8E7C5, W8E9B0, W8E9B6, W8EE27
α,α-trehalose-phosphate synthase (Tps1; CAALFM_CR05720WA), EC 2.4.1.15 - Candida albicans SC5314; GenBank AOW31288.1; UniProt C4YM18, Q92410, J9VJZ1; PDB 5HUT, 5HUU, 5HUV, 5HVL, 9NIQ, 9NKB, 8FHW, 8FO1
trehalose-6-phosphate synthase (Tps;CfTPS), EC 2.4.1.15 - Ctenocephalides felis; GenBank AFP67548.1; UniProt J7G8S5
trehalose-6-phosphate synthase (Tps1;CG4104;Dmel_CG4104), EC 2.4.1.15 - Drosophila melanogaster; GenBank AAD38628.1; UniProt Q9Y119
trehalose 6-phosphate synthase (Tps), EC 2.4.1.15 - Helicoverpa armigera; GenBank ACH88521.1; UniProt B5TD29, Q4JHW9
α,α-trehalose-phosphate synthase (Tps1;Ggs1), EC 2.4.1.15 - Kluyveromyces lactis ATCC 8585; GenBank CAA51164.1; UniProt Q07158
α,α-trehalose-6-phosphate synthase 1 (Tps1;OsTPS1), EC 2.4.1.15 - Oryza sativa Indica Group; GenBank AEB53177.1; UniProt H6ST13
trehalose-6-P synthase (Tps1;JI435_096030), EC 2.4.1.15 - Parastagonospora nodorum SN15; GenBank QRC90196.1; UniProt A0A7U2HVI2
trehalose-6-phosphate synthase (Tps1), EC 2.4.1.15 - Pulviniella pulvinata; GenBank ADD71944.1; UniProt E7BK36
trehalose-6-phosphate synthase (Tps1; MoTps1; MG03860.4), EC 2.4.1.15 - Pyricularia oryzae 70-15; GenBank XP_361386.1; UniProt G4NHF4; PDB 6JBI, 6JBR, 6JBW
trehalose-6-phosphate synthase (Tps1;Cif1), EC 2.4.1.15 - Saccharomyces cerevisiae C836; GenBank CAA43580.1; UniProt G4XSR1, Q00764
α,α-trehalose-phosphate synthase (Tsl1;YML100w), EC 2.4.1.15 - Saccharomyces cerevisiae S288c; GenBank CBG04452.1; UniProt P38427
α,α-trehalose-phosphate synthase (Tps3;YMR261c;YM8156.03C), EC 2.4.1.15 - Saccharomyces cerevisiae S288c; GenBank AAT92987.1; UniProt P38426
trehalose-6-P synthase (Tps1), EC 2.4.1.15 - Saccharomycopsis fibuligera A11; GenBank ABD47524.2; UniProt Q27V66
α,α-trehalose-phosphate synthase (Tps1;SPAC328.03), EC 2.4.1.15 - Schizosaccharomyces pombe 972h-; GenBank CAB95998.1; UniProt P40387